Organism: Candidatus Woesebacteria bacterium GW2011 GWF1 31 35, genome GCA_001029755.1 (Other_Bacteria); 21 of 21 orthologous groups of one pathway present.

- RpsA, Ribosomal protein S1 (COG0539): UR17_C0001G0451 (AKM83242.1, 349 aa)
- RpsB, Ribosomal protein S2 (COG0052): UR17_C0001G0583 (AKM83367.1, 249 aa)
- RpsC, Ribosomal protein S3 (COG0092): UR17_C0001G0185 (AKM82993.1, 217 aa)
- RpsD, Ribosomal protein S4 or related protein (COG0522): UR17_C0001G0165 (AKM82973.1, 200 aa)
- RpsE, Ribosomal protein S5 (COG0098): UR17_C0001G0174 (AKM82982.1, 161 aa)
- RpsF, Ribosomal protein S6 (COG0360): UR17_C0001G0620 (AKM83404.1, 93 aa)
- RpsG, Ribosomal protein S7 (COG0049): UR17_C0001G0198 (AKM83006.1, 159 aa)
- RpsH, Ribosomal protein S8 (COG0096): UR17_C0001G0177 (AKM82985.1, 125 aa)
- RpsI, Ribosomal protein S9 (COG0103): UR17_C0001G0161 (AKM82969.1, 137 aa)
- RpsJ, Ribosomal protein S10 (COG0051): UR17_C0001G0192 (AKM83000.1, 100 aa)
- RpsK, Ribosomal protein S11 (COG0100): UR17_C0001G0166 (AKM82974.1, 125 aa)
- RpsL, Ribosomal protein S12 (COG0048): UR17_C0001G0199 (AKM83007.1, 140 aa)
- RpsM, Ribosomal protein S13 (COG0099): UR17_C0001G0167 (AKM82975.1, 133 aa)
- RpsN, Ribosomal protein S14 (COG0199): UR17_C0001G0178 (AKM82986.1, 61 aa)
- RpsO, Ribosomal protein S15P/S13E (COG0184): UR17_C0001G0218 (AKM83026.1, 89 aa)
- RpsP, Ribosomal protein S16 (COG0228): UR17_C0001G0685 (AKM83468.1, 73 aa)
- RpsQ, Ribosomal protein S17 (COG0186): UR17_C0001G0182 (AKM82990.1, 73 aa)
- RpsR, Ribosomal protein S18 (COG0238): UR17_C0001G0622 (AKM83406.1, 79 aa)
- RpsS, Ribosomal protein S19 (COG0185): UR17_C0001G0187 (AKM82995.1, 93 aa)
- RpsT, Ribosomal protein S20 (COG0268): UR17_C0001G0229 (AKM83037.1, 77 aa)
- RpsU, Ribosomal protein S21 (COG0828): UR17_C0001G0546 (AKM83334.1, 64 aa)

Pathway or system: Ribosome 30S subunit.
